XMP biosynthesis via de novo pathway in Streptomyces albireticuli

Class: Purine metabolism. Proteins placed by automatic annotation (unreviewed entries).

Sub-pathway: XMP from IMP
Step 1 of 1: IMP dehydrogenase (EC 1.1.1.205). Genes: guaB (CK936_05335, A0A2A2DER9)
  IMP + NAD(+) + H2O = XMP + NADH + H(+) [RHEA:11708]
